MapMan bin: Photosynthesis > photophosphorylation > ATP synthase complex > peripheral CF1 subcomplex > subunit epsilon
Species: Lupinus albus
Database: MapMan bin assignment (PLAZA 5.0)
Identifier: 1.1.9.2.5
Parent bin: Photosynthesis > photophosphorylation > ATP synthase complex > peripheral CF1 subcomplex

Genes assigned to this bin (2):
- Lalb_Chr25g0281551
- Lalb_Chr13g0292741
